Pathway: Pantothenate and CoA biosynthesis - Candidatus Kinetoplastidibacterium galati
KEGG pathway kga00770
Organism: Candidatus Kinetoplastidibacterium galati (Prokaryotes > Bacteria > Betaproteobacteria > Kinetoplastidibacterium)
Genes are placed on KEGG's reference pathway by orthology. The organism may not use every step.
Class: Metabolism > Metabolism of cofactors and vitamins

Coenzyme A biosynthesis, pantothenate => CoA (module M00120, complete in this genome)
(1) Pantothenate => D-4'-Phosphopantothenate. ATP + Pantothenate <=> ADP + D-4'-Phosphopantothenate (R03018, EC 2.7.1.33). Catalysed by type III pantothenate kinase: ST1E_0141.
(2) D-4'-Phosphopantothenate => (R)-4'-Phosphopantothenoyl-L-cysteine. CTP + D-4'-Phosphopantothenate + L-Cysteine <=> CMP + Diphosphate + (R)-4'-Phosphopantothenoyl-L-cysteine (R04231, EC 6.3.2.5). Catalysed by phosphopantothenoylcysteine decarboxylase / phosphopantothenate---cysteine ligase: ST1E_0513.
(3) (R)-4'-Phosphopantothenoyl-L-cysteine => Pantetheine 4'-phosphate. (R)-4'-Phosphopantothenoyl-L-cysteine <=> Pantetheine 4'-phosphate + CO2 (R03269, EC 4.1.1.36). Catalysed by phosphopantothenoylcysteine decarboxylase / phosphopantothenate---cysteine ligase: ST1E_0513.
(4) Pantetheine 4'-phosphate <=> Dephospho-CoA. ATP + Pantetheine 4'-phosphate <=> Diphosphate + Dephospho-CoA (R03035, EC 2.7.7.3). Catalysed by pantetheine-phosphate adenylyltransferase: ST1E_0358.
(5) Dephospho-CoA => CoA. ATP + Dephospho-CoA <=> ADP + CoA (R00130, EC 2.7.1.24). Catalysed by dephospho-CoA kinase: ST1E_0309.

Further reactions
3-Methyl-2-oxobutanoic acid => 2-Dehydropantoate. 5,10-Methylenetetrahydrofolate + 3-Methyl-2-oxobutanoic acid + H2O <=> Tetrahydrofolate + 2-Dehydropantoate (R01226, EC 2.1.2.11). Catalysed by 3-methyl-2-oxobutanoate hydroxymethyltransferase: ST1E_0148.
(R)-Pantoate + beta-Alanine => Pantothenate. ATP + (R)-Pantoate + beta-Alanine <=> AMP + Diphosphate + Pantothenate (R02473, EC 6.3.2.1). Catalysed by pantoate--beta-alanine ligase: ST1E_0057.
CoA + Apo-[acyl-carrier protein] => Acyl-carrier protein + Adenosine 3',5'-bisphosphate. CoA + Apo-[acyl-carrier protein] <=> Adenosine 3',5'-bisphosphate + Acyl-carrier protein (R01625, EC 2.7.8.7). Catalysed by holo-[acyl-carrier protein] synthase: ST1E_0450.
Pyruvate => (S)-2-Acetolactate. (S)-2-Acetolactate + CO2 <=> 2 Pyruvate (R00226, EC 2.2.1.6). Catalysed by acetolactate synthase I/II/III large subunit: ST1E_0895; acetolactate synthase I/III small subunit: ST1E_0893.
(S)-2-Acetolactate => (R)-2,3-Dihydroxy-3-methylbutanoate. (R)-2,3-Dihydroxy-3-methylbutanoate + NADP+ <=> (S)-2-Acetolactate + NADPH + H+ (R04439, EC 1.1.1.86). Catalysed by ketol-acid reductoisomerase: ST1E_0892.
(R)-2,3-Dihydroxy-3-methylbutanoate => 3-Methyl-2-oxobutanoic acid. (R)-2,3-Dihydroxy-3-methylbutanoate <=> 3-Methyl-2-oxobutanoic acid + H2O (R04441, EC 4.2.1.9). Catalysed by dihydroxy-acid dehydratase: ST1E_0326.
Pantetheine => Pantetheine 4'-phosphate. ATP + Pantetheine <=> ADP + Pantetheine 4'-phosphate (R02971, EC 2.7.1.33). Catalysed by type III pantothenate kinase: ST1E_0141.
N-((R)-Pantothenoyl)-L-cysteine => (R)-4'-Phosphopantothenoyl-L-cysteine. ATP + N-((R)-Pantothenoyl)-L-cysteine <=> ADP + (R)-4'-Phosphopantothenoyl-L-cysteine (R04391, EC 2.7.1.33). Catalysed by type III pantothenate kinase: ST1E_0141.

Modules complete in this genome
Coenzyme A biosynthesis, pantothenate => CoA (M00120)
